Organism: Methylobacterium terrae. Proteins placed by automatic annotation (unreviewed entries).

Sub-pathway: dTMP from thymine
Step 1 of 2: thymidine phosphorylase (EC 2.4.2.4); pyrimidine-nucleoside phosphorylase (EC 2.4.2.2). Genes: deoA (DK419_16805, A0A2U8WQJ1)
  thymidine + phosphate = 2-deoxy-alpha-D-ribose 1-phosphate + thymine [RHEA:16037]

Pathway: dTMP biosynthesis via salvage pathway (pyrimidine metabolism) in Methylobacterium terrae.
